Pathway: Viral life cycle - HIV-1 - Skermania pinensis
KEGG pathway spin03250
Organism: Skermania pinensis (Prokaryotes > Bacteria > Actinomycetota > Skermania)
The steps and any description are KEGG's general ones. This genome's genes are matched to them by orthology.
Class: Genetic Information Processing > Information processing in viruses

## Genes
  KV203_00215: peptidylprolyl isomerase [K03767; EC 5.2.1.8]
  KV203_14705: peptidyl-prolyl cis-trans isomerase [K03767; EC 5.2.1.8]
